EMBL GEMs Winogradskyella psychrotolerans RS 3: Cofactor and Prosthetic Group Biosynthesis
Organism: Winogradskyella psychrotolerans RS 3
96 reactions and 76 genes.
The model file names no subsystems; reactions are grouped by the subsystem or pathway that their identifiers have in BiGG, VMH, KEGG or MetaCyc, so a group may be only a fragment of its pathway.

reaction | equation | compartment | EC | gene rule | PMID
4-aminobenzoate synthase | 4-amino-4-deoxychorismate => 4-Aminobenzoate + H+ + Pyruvate | cytosol | 4.1.3.38 | WP_020896031.1 | -
Dihydropteroate synthase | 4-Aminobenzoate + 6-hydroxymethyl-dihydropterin pyrophosphate => Dihydropteroate + Diphosphate | cytosol | 2.5.1.15 | WP_020896430.1 | -
Dihydrofolate synthase | ATP + Dihydropteroate + L-Glutamate => ADP + 7,8-Dihydrofolate + H+ + Phosphate | cytosol | 6.3.2.17 | WP_020896430.1 or WP_040756465.1 | -
Dihydrofolate reductase | 7,8-Dihydrofolate + H+ + NADPH <=> NADP+ + 5,6,7,8-Tetrahydrofolate | cytosol | 1.5.1.3 | - | -
1-deoxy-D-xylulose 5-phosphate synthase | Glyceraldehyde 3-phosphate + H+ + Pyruvate => CO2 + 1-deoxy-D-xylulose 5-phosphate | cytosol | 2.2.1.7 | - | -
Pyridoxine 5'-phosphate synthase | 1-deoxy-D-xylulose 5-phosphate + NAD+ + O-Phospho-4-hydroxy-L-threonine => CO2 + H+ + 2 H2O + NADH + Pyridoxine 5'-phosphate + Phosphate | cytosol | - | WP_020897469.1 or (WP_020895570.1 and WP_020897469.1) | -
Pyridoxine 5'-phosphate oxidase | O2 + Pyridoxine 5'-phosphate => Hydrogen peroxide + Pyridoxal 5'-phosphate | cytosol | 1.4.3.5 | WP_020894843.1 or WP_020897907.1 | -
Alanine transaminase | L-Alanine + Pyridoxal 5'-phosphate => Pyridoxamine 5'-phosphate + Pyruvate | cytosol | - | - | -
Pyridoxamine 5'-phosphate oxidase | H2O + O2 + Pyridoxamine 5'-phosphate => Hydrogen peroxide + Ammonium + Pyridoxal 5'-phosphate | cytosol | 1.4.3.5 | WP_020894843.1 or WP_020897907.1 | -
Thiazole phosphate synthesis | ATP + Dehydroglycine + 1-deoxy-D-xylulose 5-phosphate + H+ + IscS with bound sulfur + NADPH => 4-Methyl-5-(2-phosphoethyl)-thiazole + AMP + CO2 + 2 H2O + IscS sulfur acceptor protein + NADP+ + Diphosphate | cytosol | - | - | -
Thiamine-phosphate diphosphorylase | 2-Methyl-4-amino-5-hydroxymethylpyrimidine diphosphate + 4-Methyl-5-(2-phosphoethyl)-thiazole + H+ => Diphosphate + Thiamin monophosphate | cytosol | 2.5.1.3 | WP_020897208.1 | -
Thiamine-phosphate kinase | ATP + Thiamin monophosphate => ADP + Thiamine diphosphate | cytosol | 2.7.4.16 | WP_040757282.1 | -
ISC Cysteine desulfuration | L-Cysteine + IscS sulfur acceptor protein => L-Alanine + IscS with bound sulfur | cytosol | - | WP_020897951.1 | -
4-amino-2-methyl-5-phosphomethylpyrimidine synthetase | 5-amino-1-(5-phospho-D-ribosyl)imidazole + H2O => 4-Amino-2-methyl-5-phosphomethylpyrimidine + 2 Formate + 4 H+ | cytosol | - | WP_020895242.1 | -
Phosphomethylpyrimidine kinase | 4-Amino-2-methyl-5-phosphomethylpyrimidine + ATP => 2-Methyl-4-amino-5-hydroxymethylpyrimidine diphosphate + ADP | cytosol | 2.7.4.7 | WP_020895244.1 | -
4-amino-2-methyl-5-phosphomethylpyrimidine synthetase | 5-amino-1-(5-phospho-D-ribosyl)imidazole + H2O + NAD+ => 4-Amino-2-methyl-5-phosphomethylpyrimidine + 2 Formate + 3 H+ + NADH | cytosol | - | WP_020895242.1 | -
Aspartate 1-decarboxylase | L-Aspartate + H+ => Beta-Alanine + CO2 | cytosol | 4.1.1.15 | WP_020894995.1 or WP_020897988.1 | -
Pantothenate synthase | Beta-Alanine + ATP + (R)-Pantoate => AMP + H+ + (R)-Pantothenate + Diphosphate | cytosol | 6.3.2.1 | WP_020897987.1 | -
Pantothenate kinase | ATP + (R)-Pantothenate => D-4'-Phosphopantothenate + ADP + H+ | cytosol | 2.7.1.33 | WP_020895804.1 or WP_020896090.1 | -
Phosphopantothenate-cysteine ligase | D-4'-Phosphopantothenate + CTP + L-Cysteine => N-((R)-4-Phosphopantothenoyl)-L-cysteine + CMP + H+ + Diphosphate | cytosol | 6.3.2.5 | - | -
Phosphopantothenoylcysteine decarboxylase | N-((R)-4-Phosphopantothenoyl)-L-cysteine + H+ => CO2 + Pantetheine 4'-phosphate | cytosol | 4.1.1.36 | - | -
Pantetheine-phosphate adenylyltransferase | ATP + H+ + Pantetheine 4'-phosphate => Dephospho-CoA + Diphosphate | cytosol | 2.7.7.3 | WP_020896527.1 | -
Dephospho-CoA kinase | ATP + Dephospho-CoA => ADP + CoA + H+ | cytosol | 2.7.1.24 | WP_040757637.1 | -
L-aspartate oxidase | L-Aspartate + Ubiquinone-8 => H+ + Iminoaspartate + Ubiquinol-8 | cytosol | - | - | -
Quinolinate synthase | Dihydroxyacetone phosphate + Iminoaspartate => 2 H2O + Phosphate + Quinolinate | cytosol | 2.5.1.72 | - | -
Nicotinate-nucleotide diphosphorylase (carboxylating) | 2 H+ + 5-Phospho-alpha-D-ribose 1-diphosphate + Quinolinate => CO2 + Nicotinate D-ribonucleotide + Diphosphate | cytosol | 2.4.2.19 | WP_020894449.1 | -
3,4-Dihydroxy-2-butanone-4-phosphate synthase | D-Ribulose 5-phosphate => 3,4-dihydroxy-2-butanone 4-phosphate + Formate + H+ | cytosol | 4.1.99.12 | WP_020894303.1 or WP_020896181.1 | -
Riboflavin synthase | 4-(1-D-Ribitylamino)-5-aminouracil + 3,4-dihydroxy-2-butanone 4-phosphate => 6,7-Dimethyl-8-(1-D-ribityl)lumazine + 2 H2O + Phosphate | cytosol | 2.5.1.78 | - | -
Riboflavin synthase | 2 6,7-Dimethyl-8-(1-D-ribityl)lumazine => 4-(1-D-Ribitylamino)-5-aminouracil + Riboflavin | cytosol | 2.5.1.9 | WP_020896071.1 | -
Riboflavin kinase | ATP + Riboflavin => ADP + FMN + H+ | cytosol | 2.7.1.26 | WP_020895656.1 | -
FMN adenylyltransferase | ATP + FMN + H+ => FAD + Diphosphate | cytosol | 2.7.7.2 | WP_020895656.1 | -
FMN reductase | FMN + H+ + NADH => Reduced FMN + NAD+ | cytosol | 1.5.1.42 | WP_020897213.1 | -
2 3 dihydroxybenzoylserine hydrolase | 2,3-dihydroxybenzoylserine + H2O => 2,3-Dihydroxybenzoate + H+ + L-Serine | cytosol | - | - | -
2,3-dihydroxybenzoate adenylate synthase | 2,3-Dihydroxybenzoate + ATP + H+ => (2,3-Dihydroxybenzoyl)adenylate + Diphosphate | cytosol | 2.7.7.58 | - | -
Enterochelin synthase | 3 (2,3-Dihydroxybenzoyl)adenylate + 3 L-seryl-AMP => 6 AMP + Enterochelin + 6 H+ | cytosol | - | - | -
(L-seryl)adenylate synthase | ATP + H+ + L-Serine <=> Diphosphate + L-seryl-AMP | cytosol | - | WP_020896583.1 | -
Erythrose 4-phosphate dehydrogenase | D-Erythrose 4-phosphate + H2O + NAD+ <=> 4-Phospho-D-erythronate + 2 H+ + NADH | cytosol | 1.2.1.72 | WP_020894618.1 or WP_020895371.1 | -
Erythronate 4-phosphate (4per) dehydrogenase | 4-Phospho-D-erythronate + NAD+ <=> H+ + NADH + 2-Oxo-3-hydroxy-4-phosphobutanoate | cytosol | 1.1.1.290 | WP_020895649.1 | -
O-Phospho-4-hydroxy-L-threonine:2-oxoglutarate aminotransferase | L-Glutamate + 2-Oxo-3-hydroxy-4-phosphobutanoate <=> 2-Oxoglutarate + O-Phospho-4-hydroxy-L-threonine | cytosol | 2.6.1.52 | - | -
4-Hydroxy-L-threonine synthase | H2O + O-Phospho-4-hydroxy-L-threonine => 4-Hydroxy-L-threonine + Phosphate | cytosol | 4.2.3.1 | WP_020894839.1 | -
4-Hydroxy-L-threonine kinase | 4-Hydroxy-L-threonine + ATP => ADP + H+ + O-Phospho-4-hydroxy-L-threonine | cytosol | 2.7.1 | - | -
GDP diphosphokinase | ATP + GDP => AMP + H+ + Guanosine 3',5'-bis(diphosphate) | cytosol | 2.7.6.5 | WP_020894916.1 | -
Guanosine-3',5'-bis(diphosphate) 3'-diphosphatase | H2O + Guanosine 3',5'-bis(diphosphate) => GDP + Diphosphate | cytosol | 3.1.7.2 | WP_020894916.1 or WP_020894929.1 | -
Glutathione oxidoreductase | Oxidized glutathione + H+ + NADPH <=> 2 Reduced glutathione + NADP+ | cytosol | 1.8.1.7 | WP_020897508.1 | -
GTP cyclohydrolase I | GTP + H2O => 2-Amino-4-hydroxy-6-(erythro-1,2,3-trihydroxypropyl)dihydropteridine triphosphate + Formate + H+ | cytosol | 3.5.4.16 | WP_020894381.1 | -
Dihydroneopterin triphosphate pyrophosphatase | 2-Amino-4-hydroxy-6-(erythro-1,2,3-trihydroxypropyl)dihydropteridine triphosphate + H2O => Dihydroneopterin monophosphate + H+ + Diphosphate | cytosol | 3.6.1.67 | WP_020894393.1 or WP_020896806.1 | -
Dihydroneopterin monophosphate dephosphorylase | Dihydroneopterin monophosphate + H2O => Dihydroneopterin + Phosphate | cytosol | 3.6.1.- | WP_020894393.1 or WP_020896806.1 | -
Dihydroneopterin aldolase reversible | Dihydroneopterin <=> 6-hydroxymethyl dihydropterin + Glycolaldehyde | cytosol | 4.1.2.25 | WP_020894780.1 or WP_020897001.1 | -
6-hydroxymethyl-dihydropterin pyrophosphokinase | 6-hydroxymethyl dihydropterin + ATP => 6-hydroxymethyl-dihydropterin pyrophosphate + AMP + H+ | cytosol | 2.7.6.3 | - | -
GTP cyclohydrolase II (25drapp) | GTP + 3 H2O => 2,5-Diamino-6-(ribosylamino)-4-(3H)-pyrimidinone 5'-phosphate + Formate + 2 H+ + Diphosphate | cytosol | 3.5.4.25 | WP_020894303.1 | -
Diaminohydroxyphosphoribosylaminopryrimidine deaminase (25drapp) | 2,5-Diamino-6-(ribosylamino)-4-(3H)-pyrimidinone 5'-phosphate + H+ + H2O => 5-Amino-6-(5'-phosphoribosylamino)uracil + Ammonium | cytosol | 3.5.4.26 | WP_040757640.1 | -
5-amino-6-(5-phosphoribosylamino)uracil reductase | 5-Amino-6-(5'-phosphoribosylamino)uracil + H+ + NADPH => 5-Amino-6-(5'-phosphoribitylamino)uracil + NADP+ | cytosol | 1.1.1.193 | WP_040757640.1 | -
Pyrimidine phosphatase | 5-Amino-6-(5'-phosphoribitylamino)uracil + H2O => 4-(1-D-Ribitylamino)-5-aminouracil + Phosphate | cytosol | 3.1.3.- | - | -
GTP diphosphokinase | ATP + GTP => AMP + Guanosine 3'-diphosphate 5'-triphosphate + H+ | cytosol | 2.7.6.5 | WP_020894916.1 | -
Guanosine 3'-diphosphate 5'-triphosphate 3'-diphosphatase | Guanosine 3'-diphosphate 5'-triphosphate + H2O => GTP + Diphosphate | cytosol | 3.1.7.2 | WP_020894916.1 or WP_020894929.1 | -
Hydroxymethylpyrimidine kinase (ATP) | 4-Amino-5-hydroxymethyl-2-methylpyrimidine + ATP => 4-Amino-2-methyl-5-phosphomethylpyrimidine + ADP + H+ | cytosol | 2.7.1.49 | WP_020895124.1 or WP_020895244.1 | -
Isochorismate synthase | Chorismate <=> Isochorismate | cytosol | 5.4.4.2 | WP_020894553.1 | -
Isopentenyl-diphosphate D-isomerase | Isopentenyl diphosphate <=> Dimethylallyl diphosphate | cytosol | 5.3.3.2 | WP_020896199.1 or WP_020896678.1 | -
Dimethylallyltranstransferase | Dimethylallyl diphosphate + Isopentenyl diphosphate => Geranyl diphosphate + Diphosphate | cytosol | 2.5.1.1 | WP_040756962.1 or WP_040757040.1 | -
Geranyltranstransferase | Geranyl diphosphate + Isopentenyl diphosphate => Farnesyl diphosphate + Diphosphate | cytosol | 2.5.1.10 | WP_040756962.1 or WP_040757040.1 | -
Octaprenyl pyrophosphate synthase | Farnesyl diphosphate + 5 Isopentenyl diphosphate => All-trans-Octaprenyl diphosphate + 5 Diphosphate | cytosol | 2.5.1.90 | WP_040757040.1 | -
1,4-dihydroxy-2-naphthoate octaprenyltransferase | 1,4-Dihydroxy-2-naphthoate + All-trans-Octaprenyl diphosphate => 2-Demethylmenaquinone 8 + CO2 + H+ + Diphosphate | cytosol | - | WP_020894546.1 | -
1,4-dihydroxy-2-naphthoate octaprenyltransferase | 1,4-Dihydroxy-2-naphthoate + H+ + All-trans-Octaprenyl diphosphate => 2-Demethylmenaquinol 8 + CO2 + Diphosphate | cytosol | 2.5.1.74 | WP_020894546.1 | -
S-adenosylmethione:2-demthylmenaquinole methyltransferase (menaquinone 8) | 2-Demethylmenaquinol 8 + S-Adenosyl-L-methionine => S-Adenosyl-L-homocysteine + H+ + Menaquinol 8 | cytosol | 2.1.1.163 | WP_020895633.1 or WP_020895700.1 | -
Undecaprenyl diphosphate synthase | Farnesyl diphosphate + 8 Isopentenyl diphosphate => 8 Diphosphate + Undecaprenyl diphosphate | cytosol | 2.5.1, 2.5.1.31, 2.5.1. | WP_020895566.1 | -
3-methyl-2-oxobutanoate hydroxymethyltransferase | 3-Methyl-2-oxobutanoate + H2O + 5,10-Methylenetetrahydrofolate => 2-Dehydropantoate + 5,6,7,8-Tetrahydrofolate | cytosol | 2.1.2.11 | WP_040757616.1 | -
2-dehydropantoate 2-reductase | 2-Dehydropantoate + H+ + NADPH => NADP+ + (R)-Pantoate | cytosol | 1.1.1.169 | WP_020895824.1 | -
NAD diphosphatase | H2O + NAD+ => AMP + 2 H+ + NMN | cytosol | 3.6.1.9 | WP_020896016.1 | -
Nicotinamide-nucleotide adenylyltransferase | ATP + H+ + NMN => NAD+ + Diphosphate | cytosol | 2.7.7.18 | WP_020895037.1 or WP_040756728.1 | -
NAD kinase | ATP + NAD+ => ADP + H+ + NADP+ | cytosol | 2.7.1.23 | WP_020895568.1 | -
NAD synthase (nh3) | ATP + Deamino-NAD+ + Ammonium => AMP + H+ + NAD+ + Diphosphate | cytosol | 6.3.1.5 | WP_020894284.1 or WP_020895208.1 | -
Nicotinamidase | H2O + Nicotinamide => Nicotinate + Ammonium | cytosol | 3.5.1.19 | WP_020896593.1 | -
Nicotinic acid mononucleotide pyrophosphorylase | ATP + H2O + Nicotinate + 5-Phospho-alpha-D-ribose 1-diphosphate => ADP + Nicotinate D-ribonucleotide + Phosphate + Diphosphate | cytosol | 6.3.4.21 | WP_040756546.1 | -
Ribosylnicotinamide kinase | ATP + N Ribosylnicotinamide C11H15N2O5 => ADP + H+ + NMN | cytosol | 2.7.1.22 | WP_040756728.1 | -
O-succinylbenzoate-CoA synthase | 2-Succinyl-6-hydroxy-2,4-cyclohexadiene-1-carboxylate => H2O + O-Succinylbenzoate | cytosol | 4.2.1.113 | WP_040757612.1 | -
O-succinylbenzoate-CoA ligase | ATP + CoA + O-Succinylbenzoate => AMP + Diphosphate + O-Succinylbenzoyl-CoA | cytosol | 6.2.1.26 | - | -
Naphthoate synthase | O-Succinylbenzoyl-CoA => CoA + 1,4-Dihydroxy-2-naphthoate | cytosol | 4.1.3.36 | WP_020894547.1 | -
Tyrosine lyase | S-Adenosyl-L-methionine + NADPH + L-Tyrosine => P-Cresol + 5'-Deoxyadenosine + Dehydroglycine + H+ + L-Methionine + NADP+ | cytosol | 4.1.99.19 | WP_020895246.1 | -
5'-deoxyadenosine nuclosidase | 5'-Deoxyadenosine + H2O => 5'-deoxyribose + Adenine | cytosol | - | - | -
Coproporphyrinogen oxidase (O2 required) | Coproporphyrinogen III + 2 H+ + O2 => 2 CO2 + 2 H2O + Protoporphyrinogen IX | cytosol | 1.3.3.3 | WP_020895126.1 or WP_040756762.1 | -
Protoporphyrinogen oxidase (aerobic) | 1.5 O2 + Protoporphyrinogen IX => 3 H2O + Protoporphyrin | cytosol | 1.3.3.4 | WP_020895113.1 or WP_020896017.1 | -
Ferrochelatase | Fe2+ + Protoporphyrin => 2 H+ + Protoheme | cytosol | 4.99.1.1 | WP_020895115.1 | -
Oxygen Independent coproporphyrinogen-III oxidase | 2 S-Adenosyl-L-methionine + Coproporphyrinogen III => 2 CO2 + 2 5'-Deoxyadenosine + 2 L-Methionine + Protoporphyrinogen IX | cytosol | 1.3.99.22 | WP_020896796.1 | -
Iron-sulfur cluster damage (peroxide, spontaneous) | 2 [4Fe-4S] iron-sulfur cluster + 2 H+ + Hydrogen peroxide => 2 [3Fe-4S] damaged iron-sulfur cluster + 2 Fe3+ + 2 H2O | cytosol | - | none (spontaneous) | -
Iron-sulfur cluster repair | [3Fe-4S] damaged iron-sulfur cluster + Fe2+ => [4Fe-4S] iron-sulfur cluster | cytosol | - | WP_020894754.1 | -
Glutamate-1-semialdehyde aminotransferase | L-Glutamate 1-semialdehyde <=> 5-Amino-4-oxopentanoate | cytosol | 5.4.3.8 | - | -
Porphobilinogen synthase | 2 5-Amino-4-oxopentanoate => H+ + 2 H2O + Porphobilinogen | cytosol | 4.2.1.24 | WP_020895129.1 | -
Hydroxymethylbilane synthase | H2O + 4 Porphobilinogen => Hydroxymethylbilane + 4 Ammonium | cytosol | 4.3.1.8 | WP_020895120.1 | -
Uroporphyrinogen-III synthase | Hydroxymethylbilane => H2O + Uroporphyrinogen III | cytosol | 4.2.1.75 | WP_020895177.1 or WP_040757571.1 | -
Uroporphyrinogen methyltransferase | 2 S-Adenosyl-L-methionine + Uroporphyrinogen III => 2 S-Adenosyl-L-homocysteine + Dihydrosirohydrochlorin + H+ | cytosol | 2.1.1.107 | WP_020895177.1 or WP_040757571.1 | -
Sirohydrochlorin dehydrogenase (NAD) | Dihydrosirohydrochlorin + NAD+ => H+ + NADH + Sirohydrochlorin | cytosol | 1.3.1.76 | WP_020895177.1 or WP_040757571.1 | -
Sirohydrochlorin ferrochelatase | Fe2+ + Sirohydrochlorin => 3 H+ + Siroheme | cytosol | 4.99.1.4 | WP_020895177.1 or WP_040757571.1 | -
SHCHD3 | Dihydrosirohydrochlorin + NAD+ => H+ + NADH + Sirohydrochlorin 2 | cytosol | - | WP_040757571.1 | -
Uroporphyrinogen decarboxylase (uroporphyrinogen III) | 4 H+ + Uroporphyrinogen III => 4 CO2 + Coproporphyrinogen III | cytosol | 4.1.1.37 | WP_020895123.1 | -
Glutamyl-tRNA reductase | L-Glutamyl-tRNA(Glu) + H+ + NADPH => L-Glutamate 1-semialdehyde + NADP+ + TRNA (Glu) | cytosol | 1.2.1.70 | WP_020895119.1 | -
Glutamyl-tRNA synthetase | ATP + L-Glutamate + TRNA (Glu) => AMP + L-Glutamyl-tRNA(Glu) + Diphosphate | cytosol | 6.1.1.24 | WP_020896408.1 | -

Genes: WP_020894839.1, WP_020896031.1, WP_020895633.1, WP_020895700.1, WP_020895242.1, WP_040757640.1, WP_020894995.1, WP_020897988.1, WP_020895126.1, WP_040756762.1, WP_020896796.1, WP_020894303.1, WP_020896181.1, WP_020896430.1, WP_040756465.1, WP_020894546.1, WP_020894780.1, WP_020897001.1, WP_040756962.1, WP_040757040.1, WP_020894393.1, WP_020896806.1, WP_040757637.1, WP_020895824.1, WP_020894618.1, WP_020895371.1, WP_020895115.1, WP_020894754.1, WP_020895656.1, WP_020897213.1, WP_020894916.1, WP_020894929.1, WP_020895119.1, WP_020896408.1, WP_020897508.1, WP_020894381.1, WP_020895120.1, WP_020895124.1, WP_020895244.1, WP_020894553.1, WP_020897951.1, WP_020896199.1, WP_020896678.1, WP_040757616.1, WP_020896016.1, WP_020895568.1, WP_020894284.1, WP_020895208.1, WP_040756546.1, WP_020895037.1, WP_040756728.1, WP_020896593.1, WP_020894449.1, WP_020894547.1, WP_020897987.1, WP_020894843.1, WP_020897907.1, WP_020897469.1, WP_020895570.1, WP_020895649.1, WP_020895804.1, WP_020896090.1, WP_020895129.1, WP_020895113.1, WP_020896017.1, WP_020896527.1, WP_020896071.1, WP_020896583.1, WP_020895177.1, WP_040757571.1, WP_040757612.1, WP_040757282.1, WP_020897208.1, WP_020895246.1, WP_020895566.1, WP_020895123.1